One subsystem of EMBL GEMs Microbulbifer donghaiensis CGMCC 1 7063, a genome-scale metabolic model of Microbulbifer donghaiensis CGMCC 1 7063: 179 reactions and 19 genes (part 2 of 2).
The model file names no subsystems; reactions are grouped by the subsystem or pathway that their identifiers have in BiGG, VMH, KEGG or MetaCyc, so a group may be only a fragment of its pathway.

95. Glycerophosphodiester phosphodiesterase (Glycerophosphoethanolamine), EC 3.1.4.46
   Sn-Glycero-3-phosphoethanolamine + H2O -> Ethanolamine + Glycerol 3-phosphate + H+  (cytosol)
   Genes: WP_073272715.1 or WP_073273063.1 or WP_073275137.1 or WP_084535969.1

96. 2-acyl-glycerophospho-ethanolamine acyltransferase (n-C16:0), EC 2.3.1.40
   2-Acyl-sn-glycero-3-phosphoethanolamine (n-C16:0) + ATP + Hexadecanoate (n-C16:0) -> AMP + Phosphatidylethanolamine (dihexadecanoyl, n-C16:0) + Diphosphate  (cytosol)
   Genes: WP_073275430.1

97. 2-acyl-glycerophospho-glycerol acyltransferase (n-C16:0)
   2-Acyl-sn-glycero-3-phosphoglycerol (n-C16:0) + ATP + Hexadecanoate (n-C16:0) -> AMP + Phosphatidylglycerol (dihexadecanoyl, n-C16:0) + Diphosphate  (cytosol)
   Genes: WP_073275430.1

98. Lysophospholipase L2 (2-acylglycerophosphoethanolamine, n-C18:0), EC 3.1.1.5
   2-Acyl-sn-glycero-3-phosphoethanolamine (n-C18:0) + H2O -> Sn-Glycero-3-phosphoethanolamine + H+ + Octadecanoate (n-C18:0)  (cytosol)
   Genes: WP_073276893.1

99. 2-acyl-glycerophospho-ethanolamine acyltransferase (n-C18:0), EC 2.3.1.40
   2-Acyl-sn-glycero-3-phosphoethanolamine (n-C18:0) + ATP + Octadecanoate (n-C18:0) -> AMP + Phosphatidylethanolamine (dioctadecanoyl, n-C18:0) + Diphosphate  (cytosol)
   Genes: WP_073275430.1

100. 2-acyl-glycerophospho-glycerol acyltransferase (n-C18:0)
   2-Acyl-sn-glycero-3-phosphoglycerol (n-C18:0) + ATP + Octadecanoate (n-C18:0) -> AMP + Phosphatidylglycerol (dioctadecanoyl, n-C18:0) + Diphosphate  (cytosol)
   Genes: WP_073275430.1

101. Phosphatidylglycerol phosphate phosphatase (periplasm, n-C14:0), EC 3.1.3.27
   H2O + Phosphatidylglycerophosphate (didodecanoyl, n-C12:0) -> Phosphatidylglycerol (didodecanoyl, n-C12:0) + Phosphate  (periplasm)
   Genes: WP_073273268.1

102. Cardiolipin synthase (periplasmic, n-C12:0)
   2 Phosphatidylglycerol (didodecanoyl, n-C12:0) <-> Cardiolipin (tetradodecanoyl, n-C12:0) + Glycerol  (periplasm)
   Genes: WP_084535693.1

103. Cardiolipin hydrolase (periplasm, n-C12:0)
   Cardiolipin (tetradodecanoyl, n-C12:0) + H2O -> H+ + 1,2-didodecanoyl-sn-glycerol 3-phosphate + Phosphatidylglycerol (didodecanoyl, n-C12:0)  (periplasm)

104. Phospholipase A2 (phosphatidate, n-C12:0) (periplasm), EC 3.1.1.4
   H2O + 1,2-didodecanoyl-sn-glycerol 3-phosphate -> 1-dodecanoyl-sn-glycerol 3-phosphate + Dodecanoate (n-C12:0) + H+  (periplasm)
   Genes: WP_084535840.1

105. Lysophospholipase L1 (2-acylglycerophosphotidate, n-C12:0) (periplasm), EC 3.1.1.5
   1-dodecanoyl-sn-glycerol 3-phosphate + H2O -> Dodecanoate (n-C12:0) + Glycerol 3-phosphate + H+  (periplasm)
   Genes: WP_084536132.1

106. Phospholipase A1 (phosphatidylglycerol, n-C12:0) (periplasm)
   H2O + Phosphatidylglycerol (didodecanoyl, n-C12:0) -> 2-Acyl-sn-glycero-3-phosphoglycerol (n-C12:0) + Dodecanoate (n-C12:0) + H+  (periplasm)
   Genes: WP_084535840.1

107. Phospholipase A2 (phosphatidylglycerol, n-C12:0) (periplasm)
   H2O + Phosphatidylglycerol (didodecanoyl, n-C12:0) -> 1-Acyl-sn-glycero-3-phosphoglycerol (n-C12:0) + Dodecanoate (n-C12:0) + H+  (periplasm)
   Genes: WP_084535840.1

108. Lysophospholipase L1 (2-acylglycerophosphoglycerol, n-C12:0) (periplasm)
   1-Acyl-sn-glycero-3-phosphoglycerol (n-C12:0) + H2O -> Dodecanoate (n-C12:0) + Glycerophosphoglycerol + H+  (periplasm)
   Genes: WP_084536132.1

109. Glycerophosphodiester phosphodiesterase (Glycerophosphoglycerol), EC 3.1.4.46
   Glycerophosphoglycerol + H2O -> Glycerol + Glycerol 3-phosphate + H+  (periplasm)
   Genes: WP_084535969.1

110. Cardiolipin synthase (periplasmic, n-C14:0)
   2 Phosphatidylglycerol (ditetradecanoyl, n-C14:0) <-> Cardiolipin (tetratetradecanoyl, n-C14:0) + Glycerol  (periplasm)
   Genes: WP_084535693.1

111. Cardiolipin hydrolase (periplasm, n-C14:0)
   Cardiolipin (tetratetradecanoyl, n-C14:0) + H2O -> H+ + 1,2-ditetradecanoyl-sn-glycerol 3-phosphate + Phosphatidylglycerol (ditetradecanoyl, n-C14:0)  (periplasm)

112. Phospholipase A2 (phosphatidate, n-C14:0) (periplasm), EC 3.1.1.4
   H2O + 1,2-ditetradecanoyl-sn-glycerol 3-phosphate -> 1-tetradecanoyl-sn-glycerol 3-phosphate + H+ + Tetradecanoate (n-C14:0)  (periplasm)
   Genes: WP_084535840.1

113. Lysophospholipase L1 (2-acylglycerophosphotidate, n-C14:0) (periplasm), EC 3.1.1.5
   1-tetradecanoyl-sn-glycerol 3-phosphate + H2O -> Glycerol 3-phosphate + H+ + Tetradecanoate (n-C14:0)  (periplasm)
   Genes: WP_084536132.1

114. Phospholipase A1 (phosphatidylglycerol, n-C14:0) (periplasm)
   H2O + Phosphatidylglycerol (ditetradecanoyl, n-C14:0) -> 2-Acyl-sn-glycero-3-phosphoglycerol (n-C14:0) + H+ + Tetradecanoate (n-C14:0)  (periplasm)
   Genes: WP_084535840.1

115. Phospholipase A2 (phosphatidylglycerol, n-C14:0) (periplasm)
   H2O + Phosphatidylglycerol (ditetradecanoyl, n-C14:0) -> 1-Acyl-sn-glycero-3-phosphoglycerol (n-C14:0) + H+ + Tetradecanoate (n-C14:0)  (periplasm)
   Genes: WP_084535840.1

116. Lysophospholipase L1 (2-acylglycerophosphoglycerol, n-C14:0) (periplasm)
   1-Acyl-sn-glycero-3-phosphoglycerol (n-C14:0) + H2O -> Glycerophosphoglycerol + H+ + Tetradecanoate (n-C14:0)  (periplasm)
   Genes: WP_084536132.1

117. Cardiolipin synthase (periplasmic, n-C14:1)
   2 Phosphatidylglycerol (ditetradec-7-enoyl, n-C14:1) <-> Cardiolipin (tetratetradec-7-enoyl, n-C14:1) + Glycerol  (periplasm)
   Genes: WP_084535693.1

118. Cardiolipin hydrolase (periplasm, n-C14:1)
   Cardiolipin (tetratetradec-7-enoyl, n-C14:1) + H2O -> H+ + 1,2-ditetradec-7-enoyl-sn-glycerol 3-phosphate + Phosphatidylglycerol (ditetradec-7-enoyl, n-C14:1)  (periplasm)

119. Phospholipase A2 (phosphatidate, n-C14:1) (periplasm), EC 3.1.1.4
   H2O + 1,2-ditetradec-7-enoyl-sn-glycerol 3-phosphate -> 1-tetradec-7-enoyl-sn-glycerol 3-phosphate + H+ + Tetradecenoate (n-C14:1)  (periplasm)
   Genes: WP_084535840.1

120. Lysophospholipase L1 (2-acylglycerophosphotidate, n-C14:1) (periplasm), EC 3.1.1.5
   1-tetradec-7-enoyl-sn-glycerol 3-phosphate + H2O -> Glycerol 3-phosphate + H+ + Tetradecenoate (n-C14:1)  (periplasm)
   Genes: WP_084536132.1

121. Phospholipase A1 (phosphatidylglycerol, n-C14:1) (periplasm)
   H2O + Phosphatidylglycerol (ditetradec-7-enoyl, n-C14:1) -> 2-Acyl-sn-glycero-3-phosphoglycerol (n-C14:1) + H+ + Tetradecenoate (n-C14:1)  (periplasm)
   Genes: WP_084535840.1

122. Phospholipase A2 (phosphatidylglycerol, n-C14:1) (periplasm)
   H2O + Phosphatidylglycerol (ditetradec-7-enoyl, n-C14:1) -> 1-Acyl-sn-glycero-3-phosphoglycerol (n-C14:1) + H+ + Tetradecenoate (n-C14:1)  (periplasm)
   Genes: WP_084535840.1

123. Lysophospholipase L1 (2-acylglycerophosphoglycerol, n-C14:1) (periplasm)
   1-Acyl-sn-glycero-3-phosphoglycerol (n-C14:1) + H2O -> Glycerophosphoglycerol + H+ + Tetradecenoate (n-C14:1)  (periplasm)
   Genes: WP_084536132.1

124. Cardiolipin synthase (periplasmic, n-C16:0)
   2 Phosphatidylglycerol (dihexadecanoyl, n-C16:0) <-> Cardiolipin (tetrahexadecanoyl, n-C16:0) + Glycerol  (periplasm)
   Genes: WP_084535693.1

125. Cardiolipin hydrolase (periplasm, n-C16:0)
   Cardiolipin (tetrahexadecanoyl, n-C16:0) + H2O -> H+ + 1,2-dihexadecanoyl-sn-glycerol 3-phosphate + Phosphatidylglycerol (dihexadecanoyl, n-C16:0)  (periplasm)

126. Phospholipase A2 (phosphatidate, n-C16:0) (periplasm), EC 3.1.1.4
   H2O + 1,2-dihexadecanoyl-sn-glycerol 3-phosphate -> 1-hexadecanoyl-sn-glycerol 3-phosphate + H+ + Hexadecanoate (n-C16:0)  (periplasm)
   Genes: WP_084535840.1

127. Lysophospholipase L1 (2-acylglycerophosphotidate, n-C16:0) (periplasm), EC 3.1.1.5
   1-hexadecanoyl-sn-glycerol 3-phosphate + H2O -> Glycerol 3-phosphate + H+ + Hexadecanoate (n-C16:0)  (periplasm)
   Genes: WP_084536132.1

128. Phospholipase A1 (phosphatidylglycerol, n-C16:0) (periplasm)
   H2O + Phosphatidylglycerol (dihexadecanoyl, n-C16:0) -> 2-Acyl-sn-glycero-3-phosphoglycerol (n-C16:0) + H+ + Hexadecanoate (n-C16:0)  (periplasm)
   Genes: WP_084535840.1

129. Phospholipase A2 (phosphatidylglycerol, n-C16:0) (periplasm)
   H2O + Phosphatidylglycerol (dihexadecanoyl, n-C16:0) -> 1-Acyl-sn-glycero-3-phosphoglycerol (n-C16:0) + H+ + Hexadecanoate (n-C16:0)  (periplasm)
   Genes: WP_084535840.1

130. Lysophospholipase L1 (2-acylglycerophosphoglycerol, n-C16:0) (periplasm)
   1-Acyl-sn-glycero-3-phosphoglycerol (n-C16:0) + H2O -> Glycerophosphoglycerol + H+ + Hexadecanoate (n-C16:0)  (periplasm)
   Genes: WP_084536132.1

131. Cardiolipin synthase (periplasmic, n-C16:1)
   2 Phosphatidylglycerol (dihexadec-9-enoyl, n-C16:1) <-> Cardiolipin (tetrahexadec-9-enoyl, n-C16:1) + Glycerol  (periplasm)
   Genes: WP_084535693.1

132. Cardiolipin hydrolase (periplasm, n-C16:1)
   Cardiolipin (tetrahexadec-9-enoyl, n-C16:1) + H2O -> H+ + 1,2-dihexadec-9-enoyl-sn-glycerol 3-phosphate + Phosphatidylglycerol (dihexadec-9-enoyl, n-C16:1)  (periplasm)

133. Phospholipase A2 (phosphatidate, n-C16:1) (periplasm)
   H2O + 1,2-dihexadec-9-enoyl-sn-glycerol 3-phosphate -> 1-hexadec-9-enoyl-sn-glycerol 3-phosphate + H+ + Hexadecenoate (n-C16:1)  (periplasm)
   Genes: WP_084535840.1

134. Lysophospholipase L1 (2-acylglycerophosphotidate, n-C16:1) (periplasm)
   1-hexadec-9-enoyl-sn-glycerol 3-phosphate + H2O -> Glycerol 3-phosphate + H+ + Hexadecenoate (n-C16:1)  (periplasm)
   Genes: WP_084536132.1

135. Phospholipase A1 (phosphatidylglycerol, n-C16:1) (periplasm)
   H2O + Phosphatidylglycerol (dihexadec-9-enoyl, n-C16:1) -> 2-Acyl-sn-glycero-3-phosphoglycerol (n-C16:1) + H+ + Hexadecenoate (n-C16:1)  (periplasm)
   Genes: WP_084535840.1

136. Phospholipase A2 (phosphatidylglycerol, n-C16:1) (periplasm)
   H2O + Phosphatidylglycerol (dihexadec-9-enoyl, n-C16:1) -> 1-Acyl-sn-glycero-3-phosphoglycerol (n-C16:1) + H+ + Hexadecenoate (n-C16:1)  (periplasm)
   Genes: WP_084535840.1

137. Lysophospholipase L1 (2-acylglycerophosphoglycerol, n-C16:1) (periplasm)
   1-Acyl-sn-glycero-3-phosphoglycerol (n-C16:1) + H2O -> Glycerophosphoglycerol + H+ + Hexadecenoate (n-C16:1)  (periplasm)
   Genes: WP_084536132.1

138. Cardiolipin synthase (periplasmic, n-C18:0)
   2 Phosphatidylglycerol (dioctadecanoyl, n-C18:0) <-> Cardiolipin (tetraoctadecanoyl, n-C18:0) + Glycerol  (periplasm)
   Genes: WP_084535693.1

139. Cardiolipin hydrolase (periplasm, n-C18:0)
   Cardiolipin (tetraoctadecanoyl, n-C18:0) + H2O -> H+ + 1,2-dioctadecanoyl-sn-glycerol 3-phosphate + Phosphatidylglycerol (dioctadecanoyl, n-C18:0)  (periplasm)

140. Phospholipase A2 (phosphatidate, n-C18:0) (periplasm), EC 3.1.1.4
   H2O + 1,2-dioctadecanoyl-sn-glycerol 3-phosphate -> 1-octadecanoyl-sn-glycerol 3-phosphate + H+ + Octadecanoate (n-C18:0)  (periplasm)
   Genes: WP_084535840.1

141. Lysophospholipase L1 (2-acylglycerophosphotidate, n-C18:0) (periplasm), EC 3.1.1.5
   1-octadecanoyl-sn-glycerol 3-phosphate + H2O -> Glycerol 3-phosphate + H+ + Octadecanoate (n-C18:0)  (periplasm)
   Genes: WP_084536132.1

142. Phospholipase A1 (phosphatidylglycerol, n-C18:0) (periplasm)
   H2O + Phosphatidylglycerol (dioctadecanoyl, n-C18:0) -> 2-Acyl-sn-glycero-3-phosphoglycerol (n-C18:0) + H+ + Octadecanoate (n-C18:0)  (periplasm)
   Genes: WP_084535840.1

143. Phospholipase A2 (phosphatidylglycerol, n-C18:0) (periplasm)
   H2O + Phosphatidylglycerol (dioctadecanoyl, n-C18:0) -> 1-Acyl-sn-glycero-3-phosphoglycerol (n-C18:0) + H+ + Octadecanoate (n-C18:0)  (periplasm)
   Genes: WP_084535840.1

144. Lysophospholipase L1 (2-acylglycerophosphoglycerol, n-C18:0) (periplasm)
   1-Acyl-sn-glycero-3-phosphoglycerol (n-C18:0) + H2O -> Glycerophosphoglycerol + H+ + Octadecanoate (n-C18:0)  (periplasm)
   Genes: WP_084536132.1

145. Cardiolipin synthase (periplasmic, n-C18:1)
   2 Phosphatidylglycerol (dioctadec-11-enoyl, n-C18:1) <-> Cardiolipin (tetraoctadec-11-enoyl, n-C18:1) + Glycerol  (periplasm)
   Genes: WP_084535693.1

146. Cardiolipin hydrolase (periplasm, n-C18:1)
   Cardiolipin (tetraoctadec-11-enoyl, n-C18:1) + H2O -> H+ + 1,2-dioctadec-11-enoyl-sn-glycerol 3-phosphate + Phosphatidylglycerol (dioctadec-11-enoyl, n-C18:1)  (periplasm)

147. Phospholipase A2 (phosphatidate, n-C18:1) (periplasm)
   H2O + 1,2-dioctadec-11-enoyl-sn-glycerol 3-phosphate -> 1-octadec-11-enoyl-sn-glycerol 3-phosphate + H+ + Octadecenoate (n-C18:1)  (periplasm)
   Genes: WP_084535840.1

148. Lysophospholipase L1 (2-acylglycerophosphotidate, n-C18:1) (periplasm)
   1-octadec-11-enoyl-sn-glycerol 3-phosphate + H2O -> Glycerol 3-phosphate + H+ + Octadecenoate (n-C18:1)  (periplasm)
   Genes: WP_084536132.1

149. Phospholipase A1 (phosphatidylglycerol, n-C18:1) (periplasm)
   H2O + Phosphatidylglycerol (dioctadec-11-enoyl, n-C18:1) -> 2-Acyl-sn-glycero-3-phosphoglycerol (n-C18:1) + H+ + Octadecenoate (n-C18:1)  (periplasm)
   Genes: WP_084535840.1

150. Phospholipase A2 (phosphatidylglycerol, n-C18:1) (periplasm)
   H2O + Phosphatidylglycerol (dioctadec-11-enoyl, n-C18:1) -> 1-Acyl-sn-glycero-3-phosphoglycerol (n-C18:1) + H+ + Octadecenoate (n-C18:1)  (periplasm)
   Genes: WP_084535840.1

151. Lysophospholipase L1 (2-acylglycerophosphoglycerol, n-C18:1) (periplasm)
   1-Acyl-sn-glycero-3-phosphoglycerol (n-C18:1) + H2O -> Glycerophosphoglycerol + H+ + Octadecenoate (n-C18:1)  (periplasm)
   Genes: WP_084536132.1

152. Phosphatidylglycerol phosphate phosphatase (periplasm, n-C14:0)
   H2O + Phosphatidylglycerophosphate (ditetradecanoyl, n-C14:0) -> Phosphatidylglycerol (ditetradecanoyl, n-C14:0) + Phosphate  (periplasm)
   Genes: WP_073273268.1

153. Phosphatidylglycerol phosphate phosphatase (periplasm, n-C14:1)
   H2O + Phosphatidylglycerophosphate (ditetradec-7-enoyl, n-C14:1) -> Phosphatidylglycerol (ditetradec-7-enoyl, n-C14:1) + Phosphate  (periplasm)
   Genes: WP_073273268.1

154. Phosphatidylglycerol phosphate phosphatase (periplasm, n-C16:0), EC 3.1.3.27
   H2O + Phosphatidylglycerophosphate (dihexadecanoyl, n-C16:0) -> Phosphatidylglycerol (dihexadecanoyl, n-C16:0) + Phosphate  (periplasm)
   Genes: WP_073273268.1

155. Phosphatidylglycerol phosphate phosphatase (periplasm, n-C16:1), EC 3.1.3.27
   H2O + Phosphatidylglycerophosphate (dihexadec-9-enoyl, n-C16:1) -> Phosphatidylglycerol (dihexadec-9-enoyl, n-C16:1) + Phosphate  (periplasm)
   Genes: WP_073273268.1

156. Phosphatidylglycerol phosphate phosphatase (periplasm, n-C18:0), EC 3.1.3.27
   H2O + Phosphatidylglycerophosphate (dioctadecanoyl, n-C18:0) -> Phosphatidylglycerol (dioctadecanoyl, n-C18:0) + Phosphate  (periplasm)
   Genes: WP_073273268.1

157. Phosphatidylglycerol phosphate phosphatase (periplasm, n-C18:1), EC 3.1.3.27
   H2O + Phosphatidylglycerophosphate (dioctadec-11-enoyl, n-C18:1) -> Phosphatidylglycerol (dioctadec-11-enoyl, n-C18:1) + Phosphate  (periplasm)
   Genes: WP_073273268.1

158. Phospholipase A1 (phosphatidylethanolamine, n-C12:0) (periplasm)
   H2O + Phosphatidylethanolamine (didodecanoyl, n-C12:0) -> 2-Acyl-sn-glycero-3-phosphoethanolamine (n-C12:0) + Dodecanoate (n-C12:0) + H+  (periplasm)
   Genes: WP_084535840.1

159. Phospholipase A1 (phosphatidylethanolamine, n-C14:0) (periplasm)
   H2O + Phosphatidylethanolamine (ditetradecanoyl, n-C14:0) -> 2-Acyl-sn-glycero-3-phosphoethanolamine (n-C14:0) + H+ + Tetradecanoate (n-C14:0)  (periplasm)
   Genes: WP_084535840.1

160. Phospholipase A1 (phosphatidylethanolamine, n-C14:1) (periplasm)
   H2O + Phosphatidylethanolamine (ditetradec-7-enoyl, n-C14:1) -> 2-Acyl-sn-glycero-3-phosphoethanolamine (n-C14:1) + H+ + Tetradecenoate (n-C14:1)  (periplasm)
   Genes: WP_084535840.1

161. Phospholipase A1 (phosphatidylethanolamine, n-C16:0) (periplasm), EC 3.1.1.32
   H2O + Phosphatidylethanolamine (dihexadecanoyl, n-C16:0) -> 2-Acyl-sn-glycero-3-phosphoethanolamine (n-C16:0) + H+ + Hexadecanoate (n-C16:0)  (periplasm)
   Genes: WP_084535840.1

162. Phospholipase A1 (phosphatidylethanolamine, n-C16:1) (periplasm)
   H2O + Phosphatidylethanolamine (dihexadec-9enoyl, n-C16:1) -> 2-Acyl-sn-glycero-3-phosphoethanolamine (n-C16:1) + H+ + Hexadecenoate (n-C16:1)  (periplasm)
   Genes: WP_084535840.1

163. Phospholipase A1 (phosphatidylethanolamine, n-C18:0) (periplasm), EC 3.1.1.32
   H2O + Phosphatidylethanolamine (dioctadecanoyl, n-C18:0) -> 2-Acyl-sn-glycero-3-phosphoethanolamine (n-C18:0) + H+ + Octadecanoate (n-C18:0)  (periplasm)
   Genes: WP_084535840.1

164. Phospholipase A1 (phosphatidylethanolamine, n-C18:1) (periplasm)
   H2O + Phosphatidylethanolamine (dioctadec-11-enoyl, n-C18:1) -> 2-Acyl-sn-glycero-3-phosphoethanolamine (n-C18:1) + H+ + Octadecenoate (n-C18:1)  (periplasm)
   Genes: WP_084535840.1

165. Phospholipase A2 (phosphatidylethanolamine, n-C12:0) (periplasm)
   H2O + Phosphatidylethanolamine (didodecanoyl, n-C12:0) -> 1-Acyl-sn-glycero-3-phosphoethanolamine (n-C12:0) + Dodecanoate (n-C12:0) + H+  (periplasm)
   Genes: WP_084535840.1

166. Lysophospholipase L1 (2-acylglycerophosphoethanolamine, n-C12:0) (periplasm)
   1-Acyl-sn-glycero-3-phosphoethanolamine (n-C12:0) + H2O -> Dodecanoate (n-C12:0) + Sn-Glycero-3-phosphoethanolamine + H+  (periplasm)
   Genes: WP_084536132.1

167. Glycerophosphodiester phosphodiesterase (Glycerophosphoethanolamine), EC 3.1.4.46
   Sn-Glycero-3-phosphoethanolamine + H2O -> Ethanolamine + Glycerol 3-phosphate + H+  (periplasm)
   Genes: WP_084535969.1

168. Phospholipase A2 (phosphatidylethanolamine, n-C14:0) (periplasm)
   H2O + Phosphatidylethanolamine (ditetradecanoyl, n-C14:0) -> 1-Acyl-sn-glycero-3-phosphoethanolamine (n-C14:0) + H+ + Tetradecanoate (n-C14:0)  (periplasm)
   Genes: WP_084535840.1

169. Lysophospholipase L1 (2-acylglycerophosphoethanolamine, n-C14:0) (periplasm)
   1-Acyl-sn-glycero-3-phosphoethanolamine (n-C14:0) + H2O -> Sn-Glycero-3-phosphoethanolamine + H+ + Tetradecanoate (n-C14:0)  (periplasm)
   Genes: WP_084536132.1

170. Phospholipase A2 (phosphatidylethanolamine, n-C14:1) (periplasm)
   H2O + Phosphatidylethanolamine (ditetradec-7-enoyl, n-C14:1) -> 1-Acyl-sn-glycero-3-phosphoethanolamine (n-C14:1) + H+ + Tetradecenoate (n-C14:1)  (periplasm)
   Genes: WP_084535840.1

171. Lysophospholipase L1 (2-acylglycerophosphoethanolamine, n-C14:1) (periplasm)
   1-Acyl-sn-glycero-3-phosphoethanolamine (n-C14:1) + H2O -> Sn-Glycero-3-phosphoethanolamine + H+ + Tetradecenoate (n-C14:1)  (periplasm)
   Genes: WP_084536132.1

172. Phospholipase A2 (phosphatidylethanolamine, n-C16:0) (periplasm)
   H2O + Phosphatidylethanolamine (dihexadecanoyl, n-C16:0) -> 1-Acyl-sn-glycero-3-phosphoethanolamine (n-C16:0) + H+ + Hexadecanoate (n-C16:0)  (periplasm)
   Genes: WP_084535840.1

173. Lysophospholipase L1 (2-acylglycerophosphoethanolamine, n-C16:0) (periplasm)
   1-Acyl-sn-glycero-3-phosphoethanolamine (n-C16:0) + H2O -> Sn-Glycero-3-phosphoethanolamine + H+ + Hexadecanoate (n-C16:0)  (periplasm)
   Genes: WP_084536132.1

174. Phospholipase A2 (phosphatidylethanolamine, n-C16:1) (periplasm)
   H2O + Phosphatidylethanolamine (dihexadec-9enoyl, n-C16:1) -> 1-Acyl-sn-glycero-3-phosphoethanolamine (n-C16:1) + H+ + Hexadecenoate (n-C16:1)  (periplasm)
   Genes: WP_084535840.1

175. Lysophospholipase L1 (2-acylglycerophosphoethanolamine, n-C16:1) (periplasm)
   1-Acyl-sn-glycero-3-phosphoethanolamine (n-C16:1) + H2O -> Sn-Glycero-3-phosphoethanolamine + H+ + Hexadecenoate (n-C16:1)  (periplasm)
   Genes: WP_084536132.1

176. Phospholipase A2 (phosphatidylethanolamine, n-C18:0) (periplasm)
   H2O + Phosphatidylethanolamine (dioctadecanoyl, n-C18:0) -> 1-Acyl-sn-glycero-3-phosphoethanolamine (n-C18:0) + H+ + Octadecanoate (n-C18:0)  (periplasm)
   Genes: WP_084535840.1

177. Lysophospholipase L1 (2-acylglycerophosphoethanolamine, n-C18:0) (periplasm)
   1-Acyl-sn-glycero-3-phosphoethanolamine (n-C18:0) + H2O -> Sn-Glycero-3-phosphoethanolamine + H+ + Octadecanoate (n-C18:0)  (periplasm)
   Genes: WP_084536132.1

178. Phospholipase A2 (phosphatidylethanolamine, n-C18:1) (periplasm)
   H2O + Phosphatidylethanolamine (dioctadec-11-enoyl, n-C18:1) -> 1-Acyl-sn-glycero-3-phosphoethanolamine (n-C18:1) + H+ + Octadecenoate (n-C18:1)  (periplasm)
   Genes: WP_084535840.1

179. Lysophospholipase L1 (2-acylglycerophosphoethanolamine, n-C18:1) (periplasm)
   1-Acyl-sn-glycero-3-phosphoethanolamine (n-C18:1) + H2O -> Sn-Glycero-3-phosphoethanolamine + H+ + Octadecenoate (n-C18:1)  (periplasm)
   Genes: WP_084536132.1

Subsystem: Glycerophospholipid metabolism